Organism: Xenopus tropicalis

Receptors in cell-cell communication lists:
[this ligand]: listed by ConnectomeDB2025; inferred from the human pair; PMID 17982057

Ligand: mcam